5-methoxycarbonylmethyl-2-thiouridine-tRNA biosynthesis in Rhinopithecus roxellana

Class: tRNA modification. Proteins placed by automatic annotation (unreviewed entries).

Member: molybdopterin-synthase adenylyltransferase (EC 2.7.7.80); molybdopterin synthase sulfurtransferase (EC 2.8.1.11). Genes: MOCS3 (A0A2K6NBN5)
  [molybdopterin-synthase sulfur-carrier protein]-C-terminal Gly-Gly + ATP + H(+) = [molybdopterin-synthase sulfur-carrier protein]-C-terminal Gly-Gly-AMP + diphosphate [RHEA:43616]
  [molybdopterin-synthase sulfur-carrier protein]-C-terminal Gly-Gly-AMP + S-sulfanyl-L-cysteinyl-[cysteine desulfurase] + AH2 = [molybdopterin-synthase sulfur-carrier protein]-C-terminal-Gly-aminoethanethioate + L-cysteinyl-[cysteine desulfurase] + A + AMP + 2 H(+) [RHEA:48612]
Member: tRNA carboxymethyluridine synthase (EC 2.3.1.311). Genes: ELP3 (A0A2K6Q3G7)
  uridine(34) in tRNA + acetyl-CoA + S-adenosyl-L-methionine + H2O = 5-(carboxymethyl)uridine(34) in tRNA + 5'-deoxyadenosine + L-methionine + CoA + 2 H(+) [RHEA:61020]
Other members. Genes: ELP4 (A0A2K6NN70), ELP5 (A0A2K6P4G8), CTU1 (A0A2K6Q4J8), URM1 (A0A2K6QLM9), ELP6 (A0A2K6QMK3), CTU2 (A0A2K6QXJ2), ELP1 (A0A2K6RK85), ELP2 (A0A2K6RU19)
